GMP biosynthesis in Thermodesulforhabdus norvegica

Class: Purine metabolism. Proteins placed by automatic annotation (unreviewed entries).

Sub-pathway: GMP from XMP (L-Gln route)
Step 1 of 1: GMP synthase (glutamine-hydrolyzing) (EC 6.3.5.2). Genes: guaA (SAMN05660836_00453, A0A1I4R7Q6)
  XMP + L-glutamine + ATP + H2O = GMP + L-glutamate + AMP + diphosphate + 2 H(+) [RHEA:11680]
